Organism: Kalanchoe marnieriana
Source: PlantRegMap (part 3 of 4)
Method: promoter scan with the factor's binding motif, no further support

Genes with the motif in their promoter, continued:
Kalax.0238s0045 Kalax.0238s0053 Kalax.0238s0058 Kalax.0238s0068 Kalax.0238s0071 Kalax.0238s0074 Kalax.0238s0076 Kalax.0239s0005 Kalax.0239s0011 Kalax.0239s0012 Kalax.0239s0017 Kalax.0239s0028 Kalax.0239s0030 Kalax.0239s0032 Kalax.0239s0038 Kalax.0239s0039 Kalax.0239s0044 Kalax.0239s0048 Kalax.0239s0051 Kalax.0239s0063 Kalax.0239s0066 Kalax.0240s0017 Kalax.0240s0022 Kalax.0241s0030 Kalax.0241s0035
Kalax.0241s0037 Kalax.0241s0040 Kalax.0241s0044 Kalax.0241s0045 Kalax.0241s0046 Kalax.0241s0050 Kalax.0241s0053 Kalax.0241s0060 Kalax.0241s0066 Kalax.0241s0070 Kalax.0242s0003 Kalax.0242s0016 Kalax.0242s0020 Kalax.0242s0035 Kalax.0243s0012 Kalax.0243s0013 Kalax.0243s0015 Kalax.0243s0016 Kalax.0243s0026 Kalax.0243s0030 Kalax.0243s0033 Kalax.0243s0048 Kalax.0244s0007 Kalax.0244s0009 Kalax.0244s0010
Kalax.0244s0019 Kalax.0244s0026 Kalax.0244s0041 Kalax.0244s0049 Kalax.0245s0001 Kalax.0245s0005 Kalax.0245s0016 Kalax.0245s0024 Kalax.0246s0006 Kalax.0246s0016 Kalax.0246s0020 Kalax.0246s0021 Kalax.0246s0024 Kalax.0246s0027 Kalax.0246s0029 Kalax.0246s0030 Kalax.0247s0015 Kalax.0247s0039 Kalax.0247s0048 Kalax.0247s0049 Kalax.0247s0053 Kalax.0248s0008 Kalax.0248s0009 Kalax.0248s0017 Kalax.0248s0023
Kalax.0248s0030 Kalax.0248s0036 Kalax.0248s0047 Kalax.0248s0050 Kalax.0248s0051 Kalax.0248s0064 Kalax.0248s0066 Kalax.0249s0006 Kalax.0249s0008 Kalax.0249s0009 Kalax.0249s0011 Kalax.0249s0016 Kalax.0249s0030 Kalax.0249s0031 Kalax.0250s0012 Kalax.0250s0020 Kalax.0250s0021 Kalax.0250s0022 Kalax.0250s0039 Kalax.0250s0043 Kalax.0250s0044 Kalax.0250s0045 Kalax.0251s0036 Kalax.0252s0007 Kalax.0252s0013
Kalax.0252s0020 Kalax.0252s0021 Kalax.0252s0022 Kalax.0252s0028 Kalax.0252s0036 Kalax.0253s0003 Kalax.0253s0007 Kalax.0253s0041 Kalax.0253s0060 Kalax.0254s0003 Kalax.0254s0009 Kalax.0254s0010 Kalax.0254s0023 Kalax.0254s0026 Kalax.0254s0027 Kalax.0254s0028 Kalax.0254s0034 Kalax.0254s0036 Kalax.0254s0038 Kalax.0255s0013 Kalax.0255s0014 Kalax.0255s0026 Kalax.0255s0028 Kalax.0256s0001 Kalax.0256s0002
Kalax.0256s0009 Kalax.0256s0026 Kalax.0256s0027 Kalax.0256s0036 Kalax.0256s0048 Kalax.0256s0050 Kalax.0256s0052 Kalax.0257s0020 Kalax.0257s0021 Kalax.0257s0026 Kalax.0258s0003 Kalax.0258s0013 Kalax.0258s0022 Kalax.0258s0033 Kalax.0258s0035 Kalax.0258s0043 Kalax.0258s0054 Kalax.0258s0055 Kalax.0258s0065 Kalax.0258s0073 Kalax.0258s0088 Kalax.0259s0002 Kalax.0259s0024 Kalax.0259s0027 Kalax.0260s0037
Kalax.0261s0015 Kalax.0261s0021 Kalax.0261s0030 Kalax.0261s0036 Kalax.0262s0007 Kalax.0262s0020 Kalax.0262s0023 Kalax.0262s0033 Kalax.0262s0034 Kalax.0262s0040 Kalax.0262s0051 Kalax.0262s0055 Kalax.0263s0001 Kalax.0263s0007 Kalax.0263s0008 Kalax.0263s0009 Kalax.0263s0010 Kalax.0263s0015 Kalax.0263s0019 Kalax.0263s0028 Kalax.0263s0043 Kalax.0263s0044 Kalax.0263s0051 Kalax.0263s0054 Kalax.0263s0057
Kalax.0263s0058 Kalax.0263s0069 Kalax.0264s0005 Kalax.0264s0015 Kalax.0264s0023 Kalax.0264s0027 Kalax.0265s0010 Kalax.0265s0038 Kalax.0266s0010 Kalax.0266s0033 Kalax.0266s0042 Kalax.0266s0045 Kalax.0267s0002 Kalax.0267s0006 Kalax.0267s0018 Kalax.0267s0026 Kalax.0267s0032 Kalax.0267s0044 Kalax.0267s0056 Kalax.0267s0063 Kalax.0267s0066 Kalax.0268s0024 Kalax.0268s0028 Kalax.0268s0044 Kalax.0268s0046
Kalax.0268s0052 Kalax.0269s0003 Kalax.0269s0010 Kalax.0269s0031 Kalax.0269s0043 Kalax.0269s0045 Kalax.0270s0008 Kalax.0270s0026 Kalax.0270s0028 Kalax.0270s0031 Kalax.0270s0032 Kalax.0270s0035 Kalax.0270s0041 Kalax.0270s0045 Kalax.0270s0054 Kalax.0271s0017 Kalax.0271s0033 Kalax.0272s0003 Kalax.0272s0018 Kalax.0273s0012 Kalax.0273s0017 Kalax.0273s0021 Kalax.0273s0025 Kalax.0273s0049 Kalax.0273s0051
Kalax.0273s0056 Kalax.0273s0059 Kalax.0273s0060 Kalax.0274s0016 Kalax.0274s0028 Kalax.0274s0031 Kalax.0274s0032 Kalax.0274s0034 Kalax.0275s0005 Kalax.0275s0018 Kalax.0275s0019 Kalax.0275s0022 Kalax.0275s0034 Kalax.0275s0038 Kalax.0275s0041 Kalax.0275s0044 Kalax.0275s0053 Kalax.0275s0054 Kalax.0275s0055 Kalax.0276s0006 Kalax.0276s0018 Kalax.0276s0026 Kalax.0276s0027 Kalax.0276s0048 Kalax.0277s0014
Kalax.0277s0017 Kalax.0277s0028 Kalax.0277s0029 Kalax.0277s0056 Kalax.0277s0059 Kalax.0277s0060 Kalax.0277s0063 Kalax.0277s0064 Kalax.0277s0065 Kalax.0278s0005 Kalax.0278s0010 Kalax.0278s0013 Kalax.0278s0033 Kalax.0278s0036 Kalax.0278s0042 Kalax.0278s0043 Kalax.0278s0044 Kalax.0278s0052 Kalax.0278s0055 Kalax.0279s0002 Kalax.0279s0003 Kalax.0279s0004 Kalax.0279s0006 Kalax.0279s0008 Kalax.0279s0010
Kalax.0279s0016 Kalax.0279s0017 Kalax.0279s0022 Kalax.0279s0023 Kalax.0279s0041 Kalax.0279s0045 Kalax.0279s0054 Kalax.0279s0058 Kalax.0280s0024 Kalax.0280s0042 Kalax.0280s0048 Kalax.0280s0049 Kalax.0281s0006 Kalax.0281s0012 Kalax.0281s0013 Kalax.0281s0023 Kalax.0281s0027 Kalax.0281s0037 Kalax.0282s0007 Kalax.0282s0018 Kalax.0282s0021 Kalax.0282s0031 Kalax.0283s0017 Kalax.0283s0018 Kalax.0283s0049
Kalax.0283s0053 Kalax.0283s0057 Kalax.0284s0043 Kalax.0284s0047 Kalax.0285s0017 Kalax.0285s0020 Kalax.0285s0023 Kalax.0285s0028 Kalax.0285s0030 Kalax.0285s0040 Kalax.0285s0041 Kalax.0285s0048 Kalax.0285s0058 Kalax.0286s0022 Kalax.0286s0025 Kalax.0286s0040 Kalax.0287s0009 Kalax.0287s0011 Kalax.0287s0012 Kalax.0287s0013 Kalax.0287s0022 Kalax.0287s0028 Kalax.0287s0043 Kalax.0288s0008 Kalax.0288s0012
Kalax.0289s0001 Kalax.0289s0011 Kalax.0289s0015 Kalax.0289s0028 Kalax.0289s0030 Kalax.0289s0046 Kalax.0289s0056 Kalax.0290s0001 Kalax.0290s0002 Kalax.0290s0003 Kalax.0290s0005 Kalax.0290s0012 Kalax.0290s0018 Kalax.0290s0026 Kalax.0290s0032 Kalax.0290s0034 Kalax.0290s0035 Kalax.0290s0038 Kalax.0291s0012 Kalax.0291s0019 Kalax.0291s0031 Kalax.0291s0039 Kalax.0291s0043 Kalax.0292s0001 Kalax.0292s0005
Kalax.0292s0019 Kalax.0292s0020 Kalax.0292s0025 Kalax.0292s0040 Kalax.0292s0043 Kalax.0292s0051 Kalax.0293s0007 Kalax.0293s0012 Kalax.0293s0020 Kalax.0293s0022 Kalax.0293s0023 Kalax.0293s0029 Kalax.0293s0030 Kalax.0294s0008 Kalax.0294s0012 Kalax.0294s0013 Kalax.0294s0014 Kalax.0294s0021 Kalax.0294s0022 Kalax.0294s0030 Kalax.0294s0032 Kalax.0295s0003 Kalax.0295s0007 Kalax.0295s0012 Kalax.0295s0014
Kalax.0295s0021 Kalax.0295s0023 Kalax.0295s0025 Kalax.0296s0006 Kalax.0296s0009 Kalax.0296s0012 Kalax.0296s0016 Kalax.0296s0046 Kalax.0297s0016 Kalax.0297s0030 Kalax.0297s0032 Kalax.0297s0040 Kalax.0297s0041 Kalax.0297s0052 Kalax.0298s0008 Kalax.0298s0011 Kalax.0298s0019 Kalax.0298s0023 Kalax.0298s0024 Kalax.0298s0038 Kalax.0298s0040 Kalax.0298s0050 Kalax.0298s0052 Kalax.0298s0053 Kalax.0298s0057
Kalax.0298s0058 Kalax.0298s0059 Kalax.0298s0066 Kalax.0298s0069 Kalax.0298s0071 Kalax.0299s0014 Kalax.0299s0029 Kalax.0299s0033 Kalax.0300s0007 Kalax.0300s0026 Kalax.0300s0028 Kalax.0300s0031 Kalax.0300s0034 Kalax.0300s0039 Kalax.0300s0041 Kalax.0300s0042 Kalax.0300s0044 Kalax.0300s0051 Kalax.0301s0006 Kalax.0301s0007 Kalax.0301s0023 Kalax.0301s0026 Kalax.0301s0034 Kalax.0302s0014 Kalax.0302s0022
Kalax.0302s0042 Kalax.0302s0051 Kalax.0302s0056 Kalax.0303s0008 Kalax.0303s0012 Kalax.0303s0015 Kalax.0303s0024 Kalax.0303s0029 Kalax.0303s0041 Kalax.0304s0005 Kalax.0304s0024 Kalax.0304s0034 Kalax.0304s0036 Kalax.0304s0037 Kalax.0304s0040 Kalax.0305s0005 Kalax.0305s0007 Kalax.0305s0009 Kalax.0305s0011 Kalax.0305s0023 Kalax.0305s0024 Kalax.0305s0034 Kalax.0306s0012 Kalax.0306s0020 Kalax.0307s0033
Kalax.0307s0039 Kalax.0308s0005 Kalax.0308s0007 Kalax.0308s0028 Kalax.0308s0035 Kalax.0308s0037 Kalax.0309s0014 Kalax.0309s0025 Kalax.0309s0026 Kalax.0309s0031 Kalax.0310s0002 Kalax.0310s0003 Kalax.0310s0005 Kalax.0310s0010 Kalax.0310s0014 Kalax.0310s0025 Kalax.0310s0042 Kalax.0310s0043 Kalax.0310s0049 Kalax.0310s0052 Kalax.0310s0059 Kalax.0311s0003 Kalax.0311s0005 Kalax.0311s0024 Kalax.0311s0027
Kalax.0311s0030 Kalax.0311s0045 Kalax.0311s0047 Kalax.0312s0009 Kalax.0312s0010 Kalax.0312s0011 Kalax.0312s0029 Kalax.0313s0029 Kalax.0314s0013 Kalax.0314s0015 Kalax.0314s0030 Kalax.0314s0034 Kalax.0314s0041 Kalax.0315s0010 Kalax.0315s0022 Kalax.0315s0034 Kalax.0316s0018 Kalax.0316s0024 Kalax.0316s0032 Kalax.0316s0041 Kalax.0316s0045 Kalax.0317s0007 Kalax.0317s0014 Kalax.0317s0018 Kalax.0317s0024
Kalax.0317s0027 Kalax.0317s0028 Kalax.0317s0031 Kalax.0318s0005 Kalax.0318s0030 Kalax.0318s0032 Kalax.0318s0036 Kalax.0318s0037 Kalax.0319s0015 Kalax.0319s0028 Kalax.0319s0029 Kalax.0319s0048 Kalax.0320s0012 Kalax.0320s0013 Kalax.0320s0024 Kalax.0320s0028 Kalax.0320s0037 Kalax.0320s0041 Kalax.0321s0006 Kalax.0321s0013 Kalax.0321s0021 Kalax.0321s0023 Kalax.0321s0038 Kalax.0321s0040 Kalax.0322s0021
Kalax.0322s0025 Kalax.0322s0026 Kalax.0322s0032 Kalax.0322s0054 Kalax.0322s0056 Kalax.0322s0061 Kalax.0322s0062 Kalax.0323s0008 Kalax.0323s0010 Kalax.0323s0019 Kalax.0324s0004 Kalax.0324s0005 Kalax.0324s0009 Kalax.0324s0011 Kalax.0324s0020 Kalax.0324s0021 Kalax.0324s0035 Kalax.0325s0001 Kalax.0325s0002 Kalax.0325s0026 Kalax.0325s0027 Kalax.0326s0014 Kalax.0327s0001 Kalax.0327s0007 Kalax.0327s0009
Kalax.0327s0016 Kalax.0327s0017 Kalax.0327s0036 Kalax.0327s0039 Kalax.0327s0040 Kalax.0327s0041 Kalax.0327s0045 Kalax.0327s0053 Kalax.0328s0008 Kalax.0328s0011 Kalax.0328s0017 Kalax.0328s0020 Kalax.0328s0024 Kalax.0328s0044 Kalax.0328s0048 Kalax.0329s0008 Kalax.0329s0012 Kalax.0329s0014 Kalax.0329s0019 Kalax.0329s0027 Kalax.0329s0051 Kalax.0330s0014 Kalax.0330s0016 Kalax.0330s0017 Kalax.0330s0021
Kalax.0330s0036 Kalax.0331s0014 Kalax.0331s0018 Kalax.0331s0020 Kalax.0332s0018 Kalax.0332s0019 Kalax.0332s0031 Kalax.0333s0007 Kalax.0333s0012 Kalax.0333s0021 Kalax.0333s0024 Kalax.0333s0029 Kalax.0333s0036 Kalax.0333s0038 Kalax.0333s0042 Kalax.0335s0007 Kalax.0335s0018 Kalax.0335s0019 Kalax.0335s0031 Kalax.0336s0006 Kalax.0336s0008 Kalax.0336s0009 Kalax.0336s0022 Kalax.0336s0031 Kalax.0336s0053
Kalax.0337s0003 Kalax.0337s0008 Kalax.0337s0015 Kalax.0337s0024 Kalax.0338s0001 Kalax.0338s0006 Kalax.0338s0016 Kalax.0338s0025 Kalax.0339s0003 Kalax.0340s0015 Kalax.0340s0029 Kalax.0340s0037 Kalax.0341s0001 Kalax.0341s0002 Kalax.0341s0003 Kalax.0341s0016 Kalax.0341s0031 Kalax.0341s0033 Kalax.0341s0059 Kalax.0342s0007 Kalax.0342s0029 Kalax.0342s0035 Kalax.0343s0011 Kalax.0343s0015 Kalax.0344s0006
Kalax.0344s0008 Kalax.0344s0009 Kalax.0345s0006 Kalax.0345s0008 Kalax.0345s0021 Kalax.0345s0022 Kalax.0345s0043 Kalax.0346s0006 Kalax.0346s0009 Kalax.0346s0025 Kalax.0346s0034 Kalax.0346s0036 Kalax.0346s0037 Kalax.0347s0008 Kalax.0347s0041 Kalax.0347s0046 Kalax.0348s0029 Kalax.0348s0035 Kalax.0348s0038 Kalax.0348s0039 Kalax.0349s0006 Kalax.0349s0007 Kalax.0349s0010 Kalax.0349s0012 Kalax.0350s0022
Kalax.0350s0023 Kalax.0351s0018 Kalax.0351s0022 Kalax.0351s0030 Kalax.0351s0043 Kalax.0351s0052 Kalax.0351s0059 Kalax.0352s0015 Kalax.0352s0022 Kalax.0352s0025 Kalax.0352s0038 Kalax.0352s0041 Kalax.0352s0046 Kalax.0352s0055 Kalax.0352s0056 Kalax.0353s0012 Kalax.0353s0018 Kalax.0354s0009 Kalax.0354s0010 Kalax.0354s0014 Kalax.0354s0017 Kalax.0354s0031 Kalax.0354s0042 Kalax.0355s0010 Kalax.0355s0015
Kalax.0355s0016 Kalax.0355s0027 Kalax.0355s0029 Kalax.0355s0030 Kalax.0355s0032 Kalax.0356s0006 Kalax.0356s0008 Kalax.0356s0009 Kalax.0356s0012 Kalax.0356s0013 Kalax.0357s0002 Kalax.0357s0023 Kalax.0357s0025 Kalax.0358s0029 Kalax.0359s0026 Kalax.0360s0005 Kalax.0360s0009 Kalax.0360s0013 Kalax.0360s0020 Kalax.0360s0043 Kalax.0360s0051 Kalax.0360s0052 Kalax.0361s0004 Kalax.0361s0013 Kalax.0361s0032
Kalax.0361s0038 Kalax.0361s0039 Kalax.0362s0025 Kalax.0362s0037 Kalax.0363s0005 Kalax.0363s0039 Kalax.0363s0046 Kalax.0364s0002 Kalax.0364s0004 Kalax.0364s0013 Kalax.0364s0033 Kalax.0364s0038 Kalax.0365s0023 Kalax.0365s0030 Kalax.0366s0002 Kalax.0366s0028 Kalax.0366s0032 Kalax.0367s0014 Kalax.0368s0007 Kalax.0368s0008 Kalax.0368s0016 Kalax.0368s0018 Kalax.0368s0019 Kalax.0368s0028 Kalax.0368s0037
Kalax.0368s0039 Kalax.0369s0005 Kalax.0369s0036 Kalax.0370s0003 Kalax.0370s0009 Kalax.0370s0014 Kalax.0370s0031 Kalax.0370s0033 Kalax.0370s0034 Kalax.0371s0001 Kalax.0371s0015 Kalax.0371s0042 Kalax.0371s0055 Kalax.0372s0005 Kalax.0372s0011 Kalax.0372s0014 Kalax.0372s0021 Kalax.0372s0024 Kalax.0373s0013 Kalax.0373s0032 Kalax.0373s0033 Kalax.0374s0023 Kalax.0374s0025 Kalax.0375s0014 Kalax.0375s0015
Kalax.0375s0023 Kalax.0375s0028 Kalax.0375s0032 Kalax.0375s0034 Kalax.0375s0037 Kalax.0375s0038 Kalax.0375s0050 Kalax.0375s0052 Kalax.0375s0053 Kalax.0375s0055 Kalax.0376s0017 Kalax.0376s0033 Kalax.0377s0014 Kalax.0377s0022 Kalax.0377s0029 Kalax.0377s0031 Kalax.0377s0039 Kalax.0377s0040 Kalax.0377s0051 Kalax.0377s0053 Kalax.0379s0002 Kalax.0379s0004 Kalax.0379s0014 Kalax.0379s0015 Kalax.0379s0017
Kalax.0379s0018 Kalax.0379s0019 Kalax.0379s0033 Kalax.0380s0025 Kalax.0380s0026 Kalax.0381s0001 Kalax.0381s0017 Kalax.0381s0019 Kalax.0381s0024 Kalax.0382s0006 Kalax.0382s0014 Kalax.0382s0027 Kalax.0382s0031 Kalax.0382s0039 Kalax.0383s0001 Kalax.0383s0004 Kalax.0383s0018 Kalax.0383s0020 Kalax.0383s0037 Kalax.0384s0019 Kalax.0384s0023 Kalax.0384s0025 Kalax.0384s0027 Kalax.0384s0032 Kalax.0384s0035
Kalax.0385s0006 Kalax.0385s0008 Kalax.0385s0011 Kalax.0385s0015 Kalax.0385s0024 Kalax.0385s0031 Kalax.0385s0033 Kalax.0385s0040 Kalax.0386s0002 Kalax.0386s0003 Kalax.0386s0034 Kalax.0387s0021 Kalax.0387s0029 Kalax.0387s0037 Kalax.0387s0053 Kalax.0388s0011 Kalax.0388s0027 Kalax.0389s0012 Kalax.0389s0019 Kalax.0389s0032 Kalax.0390s0002 Kalax.0390s0012 Kalax.0390s0013 Kalax.0391s0015 Kalax.0391s0029
Kalax.0391s0034 Kalax.0392s0003 Kalax.0392s0014 Kalax.0392s0019 Kalax.0393s0007 Kalax.0393s0012 Kalax.0393s0020 Kalax.0393s0030 Kalax.0393s0032 Kalax.0394s0039 Kalax.0394s0040 Kalax.0394s0051 Kalax.0395s0013 Kalax.0395s0017 Kalax.0395s0019 Kalax.0395s0021 Kalax.0395s0034 Kalax.0395s0037 Kalax.0396s0007 Kalax.0396s0037 Kalax.0396s0040 Kalax.0396s0045 Kalax.0396s0046 Kalax.0397s0001 Kalax.0397s0002
Kalax.0397s0018 Kalax.0397s0023 Kalax.0398s0009 Kalax.0398s0012 Kalax.0398s0016 Kalax.0398s0021 Kalax.0398s0027 Kalax.0398s0031 Kalax.0399s0022 Kalax.0399s0032 Kalax.0399s0039 Kalax.0399s0046 Kalax.0400s0009 Kalax.0400s0023 Kalax.0400s0025 Kalax.0400s0029 Kalax.0400s0031 Kalax.0401s0002 Kalax.0401s0008 Kalax.0401s0010 Kalax.0401s0011 Kalax.0401s0020 Kalax.0401s0027 Kalax.0402s0021 Kalax.0402s0024
Kalax.0402s0027 Kalax.0402s0029 Kalax.0402s0034 Kalax.0402s0045 Kalax.0403s0008 Kalax.0403s0009 Kalax.0403s0011 Kalax.0403s0021 Kalax.0403s0029 Kalax.0403s0030 Kalax.0403s0033 Kalax.0403s0036 Kalax.0403s0037 Kalax.0403s0038 Kalax.0403s0039 Kalax.0404s0015 Kalax.0405s0011 Kalax.0405s0022 Kalax.0406s0003 Kalax.0406s0021 Kalax.0407s0006 Kalax.0407s0010 Kalax.0407s0022 Kalax.0407s0025 Kalax.0407s0030
Kalax.0407s0032 Kalax.0407s0033 Kalax.0407s0036 Kalax.0408s0004 Kalax.0408s0009 Kalax.0408s0017 Kalax.0408s0021 Kalax.0409s0005 Kalax.0409s0029 Kalax.0409s0036 Kalax.0409s0037 Kalax.0409s0038 Kalax.0410s0003 Kalax.0410s0004 Kalax.0410s0010 Kalax.0410s0016 Kalax.0410s0021 Kalax.0410s0022 Kalax.0410s0023 Kalax.0410s0039 Kalax.0410s0040 Kalax.0411s0004 Kalax.0411s0013 Kalax.0411s0019 Kalax.0411s0028
Kalax.0411s0029 Kalax.0411s0035 Kalax.0412s0002 Kalax.0412s0003 Kalax.0412s0011 Kalax.0412s0016 Kalax.0412s0017 Kalax.0413s0008 Kalax.0413s0017 Kalax.0413s0022 Kalax.0413s0023 Kalax.0414s0012 Kalax.0414s0026 Kalax.0414s0028 Kalax.0414s0031 Kalax.0414s0033 Kalax.0414s0036 Kalax.0415s0007 Kalax.0415s0009 Kalax.0415s0011 Kalax.0415s0014 Kalax.0415s0015 Kalax.0416s0003 Kalax.0416s0009 Kalax.0416s0010
Kalax.0416s0026 Kalax.0416s0034 Kalax.0417s0035 Kalax.0418s0001 Kalax.0418s0008 Kalax.0418s0038 Kalax.0418s0043 Kalax.0419s0002 Kalax.0419s0006 Kalax.0419s0008 Kalax.0419s0009 Kalax.0419s0010 Kalax.0419s0011 Kalax.0419s0014 Kalax.0419s0030 Kalax.0420s0009 Kalax.0420s0016 Kalax.0420s0020 Kalax.0420s0031 Kalax.0420s0033 Kalax.0420s0036 Kalax.0421s0023 Kalax.0421s0026 Kalax.0421s0032 Kalax.0421s0042
Kalax.0421s0046 Kalax.0421s0048 Kalax.0421s0052 Kalax.0421s0054 Kalax.0422s0003 Kalax.0422s0014 Kalax.0422s0025 Kalax.0422s0031 Kalax.0423s0001 Kalax.0423s0009 Kalax.0423s0010 Kalax.0423s0018 Kalax.0423s0020 Kalax.0423s0027 Kalax.0424s0024 Kalax.0425s0006 Kalax.0425s0013 Kalax.0425s0016 Kalax.0425s0026 Kalax.0425s0030 Kalax.0425s0035 Kalax.0426s0006 Kalax.0426s0017 Kalax.0427s0022 Kalax.0427s0026
Kalax.0428s0007 Kalax.0428s0009 Kalax.0428s0023 Kalax.0428s0025 Kalax.0428s0027 Kalax.0429s0011 Kalax.0429s0019 Kalax.0429s0021 Kalax.0429s0023 Kalax.0429s0025 Kalax.0429s0026 Kalax.0429s0028 Kalax.0430s0003 Kalax.0430s0007 Kalax.0430s0029 Kalax.0431s0017 Kalax.0432s0017 Kalax.0432s0020 Kalax.0433s0002 Kalax.0433s0023 Kalax.0434s0022 Kalax.0434s0028 Kalax.0434s0037 Kalax.0434s0039 Kalax.0435s0004
Kalax.0435s0008 Kalax.0435s0015 Kalax.0436s0010 Kalax.0436s0013 Kalax.0436s0014 Kalax.0437s0006 Kalax.0437s0008 Kalax.0437s0028 Kalax.0437s0031 Kalax.0437s0037 Kalax.0437s0041 Kalax.0437s0052 Kalax.0438s0036 Kalax.0439s0008 Kalax.0439s0009 Kalax.0439s0024 Kalax.0439s0042 Kalax.0439s0048 Kalax.0440s0013 Kalax.0440s0020 Kalax.0440s0021 Kalax.0441s0001 Kalax.0441s0015 Kalax.0441s0022 Kalax.0441s0023
Kalax.0441s0025 Kalax.0441s0029 Kalax.0441s0031 Kalax.0441s0042 Kalax.0441s0053 Kalax.0442s0003 Kalax.0442s0006 Kalax.0442s0033 Kalax.0442s0043 Kalax.0442s0048 Kalax.0443s0010 Kalax.0443s0016 Kalax.0443s0017 Kalax.0443s0020 Kalax.0444s0003 Kalax.0444s0029 Kalax.0445s0002 Kalax.0445s0011 Kalax.0445s0012 Kalax.0445s0036 Kalax.0445s0039 Kalax.0445s0041 Kalax.0445s0044 Kalax.0445s0048 Kalax.0445s0050
Kalax.0446s0004 Kalax.0446s0014 Kalax.0446s0031 Kalax.0447s0021 Kalax.0447s0024 Kalax.0448s0006 Kalax.0448s0021 Kalax.0448s0026 Kalax.0448s0031 Kalax.0449s0007 Kalax.0449s0013 Kalax.0449s0019 Kalax.0450s0005 Kalax.0450s0007 Kalax.0450s0012 Kalax.0450s0020 Kalax.0450s0022 Kalax.0450s0039 Kalax.0450s0040 Kalax.0450s0042 Kalax.0450s0043 Kalax.0451s0002 Kalax.0451s0031 Kalax.0451s0045 Kalax.0451s0050
Kalax.0451s0052 Kalax.0451s0057 Kalax.0451s0059 Kalax.0452s0003 Kalax.0452s0009 Kalax.0452s0016 Kalax.0452s0030 Kalax.0452s0031 Kalax.0452s0034 Kalax.0453s0005 Kalax.0453s0013 Kalax.0454s0007 Kalax.0454s0008 Kalax.0454s0020 Kalax.0455s0016 Kalax.0455s0021 Kalax.0456s0001 Kalax.0456s0009 Kalax.0456s0020 Kalax.0457s0002 Kalax.0457s0009 Kalax.0457s0010 Kalax.0457s0031 Kalax.0457s0032 Kalax.0457s0044
Kalax.0457s0045 Kalax.0458s0019 Kalax.0458s0037 Kalax.0459s0008 Kalax.0459s0016 Kalax.0460s0021 Kalax.0460s0030 Kalax.0461s0001 Kalax.0461s0008 Kalax.0461s0009 Kalax.0462s0012 Kalax.0462s0017 Kalax.0462s0018 Kalax.0462s0028 Kalax.0462s0029 Kalax.0462s0034 Kalax.0463s0001 Kalax.0463s0011 Kalax.0464s0005 Kalax.0464s0020 Kalax.0465s0011 Kalax.0465s0019 Kalax.0465s0020 Kalax.0466s0003 Kalax.0466s0019
Kalax.0467s0007 Kalax.0467s0009 Kalax.0467s0012 Kalax.0467s0013 Kalax.0468s0030 Kalax.0469s0007 Kalax.0469s0010 Kalax.0470s0011 Kalax.0470s0012 Kalax.0470s0027 Kalax.0470s0031 Kalax.0471s0014 Kalax.0471s0023 Kalax.0471s0025 Kalax.0472s0015 Kalax.0472s0025 Kalax.0473s0010 Kalax.0473s0011 Kalax.0473s0015 Kalax.0473s0023 Kalax.0473s0027 Kalax.0473s0030 Kalax.0474s0013 Kalax.0474s0025 Kalax.0475s0004
Kalax.0475s0016 Kalax.0475s0022 Kalax.0476s0017 Kalax.0476s0034 Kalax.0476s0036 Kalax.0476s0051 Kalax.0477s0003 Kalax.0477s0017 Kalax.0478s0009 Kalax.0479s0003 Kalax.0479s0011 Kalax.0479s0021 Kalax.0480s0016 Kalax.0481s0002 Kalax.0481s0010 Kalax.0481s0017 Kalax.0481s0018 Kalax.0481s0019 Kalax.0481s0022 Kalax.0481s0027 Kalax.0481s0029 Kalax.0481s0030 Kalax.0482s0008 Kalax.0482s0013 Kalax.0482s0024
Kalax.0482s0030 Kalax.0483s0001 Kalax.0483s0014 Kalax.0483s0022 Kalax.0483s0023 Kalax.0483s0029 Kalax.0485s0005 Kalax.0485s0006 Kalax.0485s0012 Kalax.0485s0016 Kalax.0485s0039 Kalax.0485s0040 Kalax.0485s0041 Kalax.0486s0020 Kalax.0487s0001 Kalax.0487s0003 Kalax.0487s0030 Kalax.0487s0034 Kalax.0487s0037 Kalax.0488s0007 Kalax.0490s0020 Kalax.0490s0032 Kalax.0491s0003 Kalax.0491s0028 Kalax.0492s0013
Kalax.0492s0015 Kalax.0492s0016 Kalax.0492s0024 Kalax.0492s0025 Kalax.0492s0027 Kalax.0492s0040 Kalax.0493s0007 Kalax.0493s0017 Kalax.0493s0022 Kalax.0493s0031 Kalax.0493s0034 Kalax.0493s0041 Kalax.0493s0044 Kalax.0493s0057 Kalax.0493s0058 Kalax.0494s0004 Kalax.0494s0005 Kalax.0494s0006 Kalax.0494s0009 Kalax.0494s0011 Kalax.0495s0008 Kalax.0495s0011 Kalax.0495s0019 Kalax.0496s0017 Kalax.0496s0039
Kalax.0497s0003 Kalax.0497s0005 Kalax.0497s0009 Kalax.0497s0010 Kalax.0497s0026 Kalax.0497s0027 Kalax.0498s0009 Kalax.0499s0022 Kalax.0499s0026 Kalax.0500s0002 Kalax.0500s0005 Kalax.0500s0006 Kalax.0501s0006 Kalax.0501s0013 Kalax.0501s0018 Kalax.0501s0020 Kalax.0502s0006 Kalax.0502s0007 Kalax.0502s0030 Kalax.0503s0013 Kalax.0503s0023 Kalax.0503s0024 Kalax.0503s0034 Kalax.0503s0035 Kalax.0504s0002
Kalax.0504s0010 Kalax.0504s0011 Kalax.0505s0003 Kalax.0505s0005 Kalax.0505s0007 Kalax.0505s0013 Kalax.0505s0014 Kalax.0505s0015 Kalax.0505s0018 Kalax.0506s0007 Kalax.0507s0020 Kalax.0508s0013 Kalax.0509s0009 Kalax.0510s0008 Kalax.0510s0010 Kalax.0510s0011 Kalax.0510s0012 Kalax.0510s0015 Kalax.0510s0018 Kalax.0510s0021 Kalax.0510s0023 Kalax.0511s0008 Kalax.0511s0010 Kalax.0511s0018 Kalax.0512s0006
Kalax.0512s0008 Kalax.0512s0012 Kalax.0512s0033 Kalax.0513s0001 Kalax.0513s0003 Kalax.0513s0004 Kalax.0513s0015 Kalax.0513s0018 Kalax.0514s0011 Kalax.0514s0015 Kalax.0514s0036 Kalax.0515s0022 Kalax.0515s0031 Kalax.0516s0006 Kalax.0516s0022 Kalax.0516s0028 Kalax.0516s0031 Kalax.0516s0032 Kalax.0517s0006 Kalax.0517s0007 Kalax.0518s0003 Kalax.0518s0004 Kalax.0518s0005 Kalax.0518s0009 Kalax.0518s0010
Kalax.0518s0011 Kalax.0518s0014 Kalax.0518s0018 Kalax.0518s0023 Kalax.0518s0024 Kalax.0520s0008 Kalax.0520s0013 Kalax.0520s0019 Kalax.0521s0003 Kalax.0521s0020 Kalax.0522s0001 Kalax.0522s0003 Kalax.0522s0012 Kalax.0522s0022 Kalax.0522s0023 Kalax.0522s0034 Kalax.0525s0006 Kalax.0525s0016 Kalax.0526s0002 Kalax.0526s0011 Kalax.0526s0012 Kalax.0526s0014 Kalax.0527s0018 Kalax.0527s0019 Kalax.0527s0022
Kalax.0527s0031 Kalax.0528s0002 Kalax.0528s0012 Kalax.0528s0013 Kalax.0529s0006 Kalax.0529s0011 Kalax.0529s0017 Kalax.0529s0021 Kalax.0530s0002 Kalax.0530s0014 Kalax.0530s0015 Kalax.0530s0016 Kalax.0530s0020 Kalax.0531s0011 Kalax.0532s0007 Kalax.0533s0011 Kalax.0533s0012 Kalax.0533s0013 Kalax.0534s0012 Kalax.0535s0008 Kalax.0535s0013 Kalax.0535s0028 Kalax.0537s0022 Kalax.0538s0010 Kalax.0539s0012
Kalax.0539s0024 Kalax.0540s0002 Kalax.0540s0003 Kalax.0540s0008 Kalax.0540s0010 Kalax.0540s0013 Kalax.0540s0023 Kalax.0541s0015 Kalax.0541s0023 Kalax.0541s0039 Kalax.0542s0006 Kalax.0542s0008 Kalax.0542s0011 Kalax.0542s0014 Kalax.0542s0017 Kalax.0542s0018 Kalax.0543s0019 Kalax.0543s0022 Kalax.0543s0024 Kalax.0543s0038 Kalax.0544s0001 Kalax.0544s0005 Kalax.0544s0006 Kalax.0544s0008 Kalax.0544s0022
Kalax.0544s0024 Kalax.0544s0029 Kalax.0544s0030 Kalax.0544s0034 Kalax.0544s0037 Kalax.0544s0040 Kalax.0544s0041 Kalax.0545s0001 Kalax.0545s0002 Kalax.0545s0006 Kalax.0545s0016 Kalax.0545s0020 Kalax.0546s0017 Kalax.0547s0010 Kalax.0547s0011 Kalax.0547s0020 Kalax.0548s0011 Kalax.0549s0002 Kalax.0550s0002 Kalax.0550s0019 Kalax.0550s0022 Kalax.0550s0025 Kalax.0551s0005 Kalax.0552s0003 Kalax.0552s0018
Kalax.0552s0021 Kalax.0552s0027 Kalax.0552s0028 Kalax.0553s0009 Kalax.0554s0003 Kalax.0554s0020 Kalax.0554s0023 Kalax.0554s0028 Kalax.0555s0011 Kalax.0555s0018 Kalax.0555s0020 Kalax.0555s0022 Kalax.0555s0024 Kalax.0555s0025 Kalax.0555s0029 Kalax.0556s0007 Kalax.0556s0014 Kalax.0557s0013 Kalax.0557s0014 Kalax.0557s0015 Kalax.0558s0003 Kalax.0558s0014 Kalax.0558s0015 Kalax.0558s0027 Kalax.0559s0004
Kalax.0559s0013 Kalax.0559s0023 Kalax.0559s0030 Kalax.0560s0007 Kalax.0560s0012 Kalax.0560s0020 Kalax.0561s0020 Kalax.0562s0012 Kalax.0563s0003 Kalax.0563s0011 Kalax.0563s0021 Kalax.0564s0001 Kalax.0564s0008 Kalax.0565s0002 Kalax.0565s0005 Kalax.0565s0009 Kalax.0565s0010 Kalax.0566s0012 Kalax.0566s0013 Kalax.0566s0027 Kalax.0566s0029 Kalax.0567s0009 Kalax.0567s0013 Kalax.0568s0002 Kalax.0568s0010
Kalax.0568s0012 Kalax.0568s0020 Kalax.0568s0035 Kalax.0569s0001 Kalax.0569s0014 Kalax.0570s0001 Kalax.0570s0013 Kalax.0572s0011 Kalax.0572s0014 Kalax.0572s0019 Kalax.0572s0021 Kalax.0572s0023 Kalax.0572s0024 Kalax.0573s0001 Kalax.0573s0015 Kalax.0573s0019 Kalax.0573s0022 Kalax.0573s0024 Kalax.0574s0004 Kalax.0574s0008 Kalax.0574s0011 Kalax.0574s0030 Kalax.0575s0001 Kalax.0575s0011 Kalax.0575s0015

Regulon: Kalax.0161s0009 targets
